Pathway: Purine metabolism - Weissella coleopterorum
KEGG pathway wco00230
Organism: Weissella coleopterorum (Prokaryotes > Bacteria > Bacilli > Weissella)
Genes are placed on KEGG's reference pathway by orthology. The organism may not use every step.
Class: Metabolism > Nucleotide metabolism

[Adenine ribonucleotide biosynthesis, IMP => ADP,ATP (module M00049, complete in this genome)]
(1) IMP => N6-(1,2-Dicarboxyethyl)-AMP. GTP + IMP + L-Aspartate <=> GDP + Orthophosphate + N6-(1,2-Dicarboxyethyl)-AMP (R01135, EC 6.3.4.4). Catalysed by adenylosuccinate synthase: G7084_07220.
(2) N6-(1,2-Dicarboxyethyl)-AMP => AMP. N6-(1,2-Dicarboxyethyl)-AMP <=> Fumarate + AMP (R01083, EC 4.3.2.2). Catalysed by adenylosuccinate lyase: G7084_05885.
(3) AMP <=> ADP. ATP + AMP <=> 2 ADP (R00127, EC 2.7.4.3). Catalysed by adenylate kinase: G7084_02175.
(4) ADP <=> ATP. ATP + NDP <=> ADP + Nucleoside triphosphate (R00331, EC 2.7.4.6). Catalysed by nucleoside-diphosphate kinase: ndk (G7084_04915).

[Deoxyribonucleotide biosynthesis, ADP/GDP/CDP/UDP => dATP/dGTP/dCTP/dUTP (module M00053, complete in this genome)]
(1) ADP => dADP. dADP + Thioredoxin disulfide + H2O <=> Thioredoxin + ADP (R02017, EC 1.17.4.1). Catalysed by ribonucleoside-diphosphate reductase alpha chain: nrdE (G7084_04000); ribonucleoside-diphosphate reductase beta chain: nrdF (G7084_04005).
(2) dADP <=> dATP. ATP + dADP <=> ADP + dATP (R01137, EC 2.7.4.6). Catalysed by nucleoside-diphosphate kinase: ndk.
(3) New starting compound: GDP => dGDP. dGDP + Thioredoxin disulfide + H2O <=> GDP + Thioredoxin (R02019, EC 1.17.4.1). Catalysed by ribonucleoside-diphosphate reductase alpha chain: nrdE; ribonucleoside-diphosphate reductase beta chain: nrdF.
(4) dGDP <=> dGTP. ATP + dGDP <=> ADP + dGTP (R01857, EC 2.7.4.6). Catalysed by nucleoside-diphosphate kinase: ndk.
(5) New starting compound: CDP => dCDP. dCDP + Thioredoxin disulfide + H2O <=> Thioredoxin + CDP (R02024, EC 1.17.4.1). Catalysed by ribonucleoside-diphosphate reductase alpha chain: nrdE; ribonucleoside-diphosphate reductase beta chain: nrdF.
(6) dCDP => dCTP. ATP + dCDP <=> ADP + dCTP (R02326, EC 2.7.4.6). Catalysed by nucleoside-diphosphate kinase: ndk.
(7) New starting compound: UDP => dUDP. dUDP + Thioredoxin disulfide + H2O <=> Thioredoxin + UDP (R02018, EC 1.17.4.1). Catalysed by ribonucleoside-diphosphate reductase alpha chain: nrdE; ribonucleoside-diphosphate reductase beta chain: nrdF.
(8) dUDP => dUTP. ATP + dUDP <=> ADP + dUTP (R02331, EC 2.7.4.6). Catalysed by nucleoside-diphosphate kinase: ndk.

[Guanine ribonucleotide biosynthesis, IMP => GDP,GTP (module M00050, partly present)]
(1) IMP => Xanthosine 5'-phosphate. Reaction R01130. No gene is listed for this step.
(2) Xanthosine 5'-phosphate => GMP. ATP + Xanthosine 5'-phosphate + Ammonia <=> AMP + Diphosphate + GMP (R01230, EC 6.3.5.2). Catalysed by GMP synthase (glutamine-hydrolysing): guaA (G7084_00995). Alternatively: ATP + Xanthosine 5'-phosphate + L-Glutamine + H2O <=> AMP + Diphosphate + GMP + L-Glutamate (R01231, EC 6.3.5.2). Catalysed by GMP synthase (glutamine-hydrolysing): guaA.
(3) GMP <=> GDP. ATP + GMP <=> ADP + GDP (R00332, EC 2.7.4.8). Catalysed by guanylate kinase: G7084_02595, gmk (G7084_03265).
(4) GDP <=> GTP. ATP + GDP <=> ADP + GTP (R00330, EC 2.7.4.6). Catalysed by nucleoside-diphosphate kinase: ndk.

[Further reactions]
- Aminoimidazole ribotide => 5-Carboxyamino-1-(5-phospho-D-ribosyl)imidazole. ATP + Aminoimidazole ribotide + HCO3- <=> ADP + Orthophosphate + 5-Carboxyamino-1-(5-phospho-D-ribosyl)imidazole (R07404, EC 6.3.4.18). Catalysed by 5-(carboxyamino)imidazole ribonucleotide synthase: G7084_06340.
- 1-(5'-Phosphoribosyl)-5-amino-4-(N-succinocarboxamide)-imidazole <=> 1-(5'-Phosphoribosyl)-5-amino-4-imidazolecarboxamide. 1-(5'-Phosphoribosyl)-5-amino-4-(N-succinocarboxamide)-imidazole <=> Fumarate + 1-(5'-Phosphoribosyl)-5-amino-4-imidazolecarboxamide (R04559, EC 4.3.2.2). Catalysed by adenylosuccinate lyase: G7084_05885.
- D-Ribose 5-phosphate => 5-Phospho-alpha-D-ribose 1-diphosphate. ATP + D-Ribose 5-phosphate <=> AMP + 5-Phospho-alpha-D-ribose 1-diphosphate (R01049, EC 2.7.6.1). Catalysed by ribose-phosphate pyrophosphokinase: G7084_06525, G7084_02265.
- 1-(5'-Phosphoribosyl)-5-amino-4-imidazolecarboxamide <=> 5-Amino-4-imidazolecarboxyamide. 1-(5'-Phosphoribosyl)-5-amino-4-imidazolecarboxamide + Diphosphate <=> 5-Amino-4-imidazolecarboxyamide + 5-Phospho-alpha-D-ribose 1-diphosphate (R04378, EC 2.4.2.7). Catalysed by adenine phosphoribosyltransferase: G7084_05975.
- Hypoxanthine => IMP. IMP + Diphosphate <=> Hypoxanthine + 5-Phospho-alpha-D-ribose 1-diphosphate (R01132, EC 2.4.2.8). Catalysed by hypoxanthine phosphoribosyltransferase: hpt (G7084_07215), hpt (G7084_00345).
- dAMP <=> dADP. ATP + dAMP <=> ADP + dADP (R01547, EC 2.7.4.3). Catalysed by adenylate kinase: G7084_02175.
- AMP <=> Adenine. AMP + Diphosphate <=> Adenine + 5-Phospho-alpha-D-ribose 1-diphosphate (R00190, EC 2.4.2.7). Catalysed by adenine phosphoribosyltransferase: G7084_05975.
- Xanthine => Xanthosine 5'-phosphate. Xanthosine 5'-phosphate + Diphosphate <=> Xanthine + 5-Phospho-alpha-D-ribose 1-diphosphate (R02142, EC 2.4.2.22, 2.4.2.8). Catalysed by hypoxanthine phosphoribosyltransferase: hpt; xanthine phosphoribosyltransferase: G7084_07940.
- Carbamoyl phosphate => HCO3- + Ammonia. ATP + Ammonia + HCO3- <=> ADP + Carbamoyl phosphate + H2O (R00150, EC 2.7.2.2). Catalysed by carbamate kinase: arcC (G7084_00655).
- GMP => IMP. IMP + Ammonia + NADP+ <=> GMP + NADPH + H+ (R01134, EC 1.7.1.7). Catalysed by GMP reductase: G7084_04825.
- Guanine => GMP. GMP + Diphosphate <=> Guanine + 5-Phospho-alpha-D-ribose 1-diphosphate (R01229, EC 2.4.2.22, 2.4.2.8). Catalysed by hypoxanthine phosphoribosyltransferase: hpt; xanthine phosphoribosyltransferase: G7084_07940.
- dGTP => dGMP. dGTP + H2O <=> dGMP + Diphosphate (R01855, EC 3.6.1.-). Catalysed by XTP/dITP diphosphohydrolase: G7084_05900.
- dGMP <=> dGDP. ATP + dGMP <=> ADP + dGDP (R02090, EC 2.7.4.8). Catalysed by guanylate kinase: G7084_02595, gmk.
- N6-Succino-2-amino-2'-deoxyadenylate => dZMP. N6-Succino-2-amino-2'-deoxyadenylate <=> dZMP + Fumarate (R12851, EC 4.3.2.2). Catalysed by adenylosuccinate lyase: G7084_05885.
- dZMP => dZDP. dZMP + ATP <=> dZDP + ADP (R12852, EC 2.7.4.8). Catalysed by guanylate kinase: G7084_02595, gmk.
- dZDP => dZTP. dZDP + ATP <=> dZTP + ADP (R12853, EC 2.7.4.6). Catalysed by nucleoside-diphosphate kinase: ndk.
- GTP => Guanosine 3'-diphosphate 5'-triphosphate. ATP + GTP <=> AMP + Guanosine 3'-diphosphate 5'-triphosphate (R00429, EC 2.7.6.5). Catalysed by GTP diphosphokinase / guanosine-3',5'-bis(diphosphate) 3'-diphosphatase: G7084_05580; GTP pyrophosphokinase: G7084_03290.
- Guanosine 3'-diphosphate 5'-triphosphate <=> Guanosine 3',5'-bis(diphosphate). Guanosine 3'-diphosphate 5'-triphosphate + H2O <=> Guanosine 3',5'-bis(diphosphate) + Orthophosphate (R03409, EC 3.6.1.11, 3.6.1.40). Catalysed by exopolyphosphatase / guanosine-5'-triphosphate,3'-diphosphate pyrophosphatase: G7084_02360.
- Guanosine 3',5'-bis(diphosphate) <=> GDP. Guanosine 3',5'-bis(diphosphate) + H2O <=> GDP + Diphosphate (R00336, EC 3.1.7.2). Catalysed by GTP diphosphokinase / guanosine-3',5'-bis(diphosphate) 3'-diphosphatase: G7084_05580.
- IDP <=> ITP. ATP + IDP <=> ADP + ITP (R00722, EC 2.7.4.6). Catalysed by nucleoside-diphosphate kinase: ndk.
- ITP => IMP. ITP + H2O <=> IMP + Diphosphate (R00720, EC 3.6.1.66). Catalysed by XTP/dITP diphosphohydrolase: G7084_05900.
- ADP-ribose => D-Ribose 5-phosphate. ADP-ribose + H2O <=> AMP + D-Ribose 5-phosphate (R01054, EC 3.6.1.13, 3.6.1.-). Catalysed by ADP-ribose diphosphatase: G7084_06320.
- alpha-D-Ribose 1-phosphate <=> D-Ribose 5-phosphate (R01057, EC 5.4.2.2, 5.4.2.7). Catalysed by phosphoglucomutase: G7084_04585; phosphopentomutase: G7084_07990.
- XTP => Xanthosine 5'-phosphate. XTP + H2O <=> Xanthosine 5'-phosphate + Diphosphate (R02720, EC 3.6.1.66). Catalysed by XTP/dITP diphosphohydrolase: G7084_05900.
- dIDP <=> dITP. ATP + dIDP <=> ADP + dITP (R03530, EC 2.7.4.6). Catalysed by nucleoside-diphosphate kinase: ndk.
- dITP => 2'-Deoxyinosine 5'-phosphate. dITP + H2O <=> 2'-Deoxyinosine 5'-phosphate + Diphosphate (R03531, EC 3.6.1.66). Catalysed by XTP/dITP diphosphohydrolase: G7084_05900.
- 2',3'-Cyclic AMP => 3'-AMP. 2',3'-Cyclic AMP + H2O <=> 3'-AMP (R03537, EC 3.1.4.16). Catalysed by 2',3'-cyclic-nucleotide 2'-phosphodiesterase / 3'-nucleotidase: G7084_02460.
- 3'-AMP => Adenosine. 3'-AMP + H2O <=> Adenosine + Orthophosphate (R01562, EC 3.1.3.6). Catalysed by 2',3'-cyclic-nucleotide 2'-phosphodiesterase / 3'-nucleotidase: G7084_02460.
- 2',3'-Cyclic GMP => Guanosine 3'-phosphate. 2',3'-Cyclic GMP + H2O <=> Guanosine 3'-phosphate (R05135, EC 3.1.4.16). Catalysed by 2',3'-cyclic-nucleotide 2'-phosphodiesterase / 3'-nucleotidase: G7084_02460.
- Guanosine 3'-phosphate => Guanosine. Guanosine 3'-phosphate + H2O <=> Guanosine + Orthophosphate (R02148, EC 3.1.3.6). Catalysed by 2',3'-cyclic-nucleotide 2'-phosphodiesterase / 3'-nucleotidase: G7084_02460.

[Modules complete in this genome]
- Adenine ribonucleotide biosynthesis, IMP => ADP,ATP (M00049)
- Deoxyribonucleotide biosynthesis, ADP/GDP/CDP/UDP => dATP/dGTP/dCTP/dUTP (M00053)
- PRPP biosynthesis, ribose-5P => PRPP (M00005)
